A KEGG organism pathway
Organism: Embiotoca jacksoni (black perch) (Eukaryotes > Animals > Fishes > other Teleostei)
Derived from the reference map by orthology, which does not show that the pathway is active here.

## Interactions and regulation (reference wiring, genes placed by orthology)
- Key: -> activation, -| inhibition, => induced expression, =| repressed expression, --- binding, -+- dissociation, ..> indirect effect, -/- lost interaction, ... state change.
- dchs1b/dchs2/138205411 [DCHS1_2] -> the complex of wwc1 + nf2a/nf2b + frmd6 (indirect effect)
- fat4/138205329 [FAT4] -> the complex of wwc1 + nf2a/nf2b + frmd6 (indirect effect)
- csnk1e/138198229 [CSNK1E] -> the complex of wwc1 + nf2a/nf2b + frmd6 (indirect effect)
- wwc1 -> sav1 (indirect effect)
- limd1a/ajuba/wtip -| sav1; lats2/lats1
- lats2/lats1 -| yap1/138196402 [YAP1] (phosphorylation)
- yap1/138196402 [YAP1] --- tead3a group (tead3a, tead3b, tead1a, tead1b, 138206712 [TEAD])
- dchs1b/dchs2/138205411 [DCHS1_2] -> the complex of wwc1 + nf2a/nf2b (indirect effect)
- fat4/138205329 [FAT4] -> the complex of wwc1 + nf2a/nf2b (indirect effect)
- csnk1e/138198229 [CSNK1E] -> the complex of wwc1 + nf2a/nf2b (indirect effect)
- wwc1 -> sav1 (indirect effect)
- lats2/lats1 -| yap1/138196402 [YAP1]
- pak1 -> tead3a group (indirect effect)

## Genes
- pak1 (138197462): (RefSeq) serine\/threonine-protein kinase PAK 1 [K04409; EC 2.7.11.1]
- mob1a (138191710): MOB kinase activator 1 [K06685]
- 138209601: MOB kinase activator 1 [K06685]
- lats2 (138201503): (RefSeq) serine\/threonine-protein kinase LATS2 [K08791; EC 2.7.11.1]
- lats1 (138205624): (RefSeq) serine\/threonine-protein kinase LATS1 [K08791; EC 2.7.11.1]
- 138198229: casein kinase I [K08960; EC 2.7.11.1]
- csnk1e (138202214): (RefSeq) casein kinase I [K08960; EC 2.7.11.1]
- tead3a (138193493): transcriptional enhancer factor [K09448]
- tead3b (138197648): transcriptional enhancer factor [K09448]
- tead1a (138205740): transcriptional enhancer factor [K09448]
- 138206712: transcriptional enhancer factor [K09448]
- tead1b (138213016): transcriptional enhancer factor [K09448]
- 138195701: Ras association domain-containing protein 1 [K09850]
- rassf1 (138199687): Ras association domain-containing protein 1 [K09850]
- rassf4a (138195403): Ras association domain-containing protein 2/4 [K09851]
- rassf2b (138215985): Ras association domain-containing protein 2/4 [K09851]
- rassf6 (138205879): Ras association domain-containing protein 6 [K09854]
- dchs1b (138196350): protocadherin-16/23 [K16507]
- 138205411: protocadherin-16/23 [K16507]
- dchs2 (138208797): protocadherin-16/23 [K16507]
- 138205329: protocadherin Fat 4 [K16669]
- fat4 (138210352): protocadherin Fat 4 [K16669]
- limd1a (138194427): LIM domain-containing protein [K16682]
- ajuba (138210612): LIM domain-containing protein [K16682]
- wtip (138213210): LIM domain-containing protein [K16682]
- nf2a (138191524): merlin [K16684]
- nf2b (138196293): merlin [K16684]
- wwc1 (138195662): protein KIBRA [K16685]
- sav1 (138204958): scaffold protein salvador [K16686]
- 138196402: transcriptional coactivator YAP1 [K16687]
- yap1 (138205404): transcriptional coactivator YAP1 [K16687]
- frmd6 (138204966): FERM domain-containing protein 6 [K16822]

This pathway is Hippo signaling pathway - multiple species - Embiotoca jacksoni (black perch).
KEGG pathway eja04392
Class: Environmental Information Processing > Signal transduction

Hippo signaling pathways control diverse aspects of cell proliferation, survival, and morphogenesis in eukaryotes. The core organization of these networks is conserved over a billion years of evolution, with related forms described in animals and fungi. In Drosophila and mammals, Hippo/MST co-operate with Mats/Mob1 and Salvador/WW45 to activate Warts/LATS, which negatively regulates Yorkie/YAP. Yorkie/YAP interact with Scalloped/TEAD to promote gene transcriptions and control organ size through the balance between cell proliferation and apoptosis. In C. elegans, WTS-1 YAP-1 EGL-44 axis is conserved and regulates thermotolerance and healthy lifespan. In S. cerevisiae, the LATS-related Dbf2 or Dbf20 kinase in complex with Mob1 controls mitotic exit and cytokinesis, and the Hippo/MST family of kinases, STE-20, modulates Tec1, the putative yeast TEAD ortholog.
